A KEGG organism pathway
Organism: Nissabacter sp. SGAir0207 (Prokaryotes > Bacteria > Enterobacteria > Nissabacter)
Genes are placed on KEGG's reference pathway by orthology. The organism may not use every step.

[Reaction sequence 1]
1) Nitrate <=> Nitrite. Nitrite + Acceptor + H2O <=> Nitrate + Reduced acceptor (R00798, EC 1.7.99.-). Catalysed by assimilatory nitrate reductase catalytic subunit: C1N62_07160.
2) Nitrite => Ammonia. Ammonia + 3 NAD+ + 2 H2O <=> Nitrite + 3 NADH + 3 H+ (R00787, EC 1.7.1.15, 1.7.1.4). Catalysed by nitrite reductase [NAD(P)H]: nirD (C1N62_07155); nitrite reductase (NADH) large subunit: C1N62_02690; nitrite reductase (NADH) small subunit: nirD (C1N62_02685). Alternatively: Ammonia + 3 NADP+ + 2 H2O <=> Nitrite + 3 NADPH + 3 H+ (R00789, EC 1.7.1.4). Catalysed by nitrite reductase [NAD(P)H]: nirD.

[Further reactions]
Carbamoyl phosphate => Carbamate. ATP + Carbamate <=> ADP + Carbamoyl phosphate (R01395, EC 2.7.2.2). Catalysed by carbamate kinase: arcC (C1N62_14465).
Ammonia => L-Glutamine. ATP + L-Glutamate + Ammonia <=> ADP + Orthophosphate + L-Glutamine (R00253, EC 6.3.1.2). Catalysed by glutamine synthetase: glnA (C1N62_17270), glnT (C1N62_18515).
L-Glutamate <=> Ammonia. L-Glutamate + NAD+ + H2O <=> 2-Oxoglutarate + Ammonia + NADH + H+ (R00243, EC 1.4.1.3). Catalysed by glutamate dehydrogenase (NAD(P)+): C1N62_02585.
L-Glutamate <=> Ammonia. L-Glutamate + NADP+ + H2O <=> 2-Oxoglutarate + Ammonia + NADPH + H+ (R00248, EC 1.4.1.13, 1.4.1.3). Catalysed by glutamate dehydrogenase (NAD(P)+): C1N62_02585; glutamate synthase (NADPH) large chain: C1N62_15245; glutamate synthase (NADPH) small chain: C1N62_15250.
L-Glutamine => L-Glutamate. 2 L-Glutamate + NADP+ <=> L-Glutamine + 2-Oxoglutarate + NADPH + H+ (R00114, EC 1.4.1.13). Catalysed by glutamate synthase (NADPH) large chain: C1N62_15245; glutamate synthase (NADPH) small chain: C1N62_15250.
CO2 => HCO3-. HCO3- + H+ <=> CO2 + H2O (R10092, EC 4.2.1.1). Catalysed by carbonic anhydrase: C1N62_14070, C1N62_20195, C1N62_05575; carbonic anhydrase: C1N62_15555.
HCO3- + Cyanate => Carbamate. Cyanate + H+ + HCO3- <=> CO2 + Carbamate (R03546, EC 4.2.1.104). Catalysed by cyanate lyase: cynS (C1N62_20200).

[Other genes on the map]
C1N62_07140: nitrate/bicarbonate ABC transporter substrate-binding protein [K15576]
ntrB (C1N62_07145): nitrate ABC transporter, permease protein [K15577]
C1N62_07150: nitrate ABC transporter ATP-binding protein [K15578; EC 7.3.2.4]

Name of this pathway: Nitrogen metabolism - Nissabacter sp. SGAir0207
KEGG pathway nig00910
Class: Metabolism > Energy metabolism

[Modules complete in this genome]
Assimilatory nitrate reduction, nitrate => ammonia (M00531)
